L-kynurenine degradation in Nostocoides jenkinsii Ben 74

Class: Amino-acid degradation. Proteins placed by automatic annotation (unreviewed entries).

Sub-pathway: L-alanine and anthranilate from L-kynurenine
Step 1 of 1: kynureninase (EC 3.7.1.3). Genes: kynU (BN13_160009, A0A077MBU4)
  3-hydroxy-L-kynurenine + H2O = 3-hydroxyanthranilate + L-alanine + H(+) [RHEA:25143]
  L-kynurenine + H2O = anthranilate + L-alanine + H(+) [RHEA:16813]
